IMP biosynthesis via salvage pathway in Schinkia azotoformans LMG 9581

Class: Purine metabolism. Proteins placed by automatic annotation (unreviewed entries).

Sub-pathway: IMP from hypoxanthine
Step 1 of 1: hypoxanthine phosphoribosyltransferase (EC 2.4.2.8). Genes: BAZO_06564 (K6CA70)
  GMP + diphosphate = guanine + 5-phospho-alpha-D-ribose 1-diphosphate [RHEA:25424]
  IMP + diphosphate = hypoxanthine + 5-phospho-alpha-D-ribose 1-diphosphate [RHEA:17973]
